A KEGG organism pathway
Organism: Paraconexibacter sp. AEG42_29 (Prokaryotes > Bacteria > Actinomycetota > Paraconexibacter)
Projected from a reference pathway through KEGG orthologs, so not all of it need apply to this organism.
Only part of this genome's gene assignments is listed here.

## Genes
  aroG (DSM112329_04840): 3-deoxy-7-phosphoheptulonate synthase [K01626; EC 2.5.1.54]
  trpE (DSM112329_03219): anthranilate synthase component I [K01657; EC 4.1.3.27]
  DSM112329_01344: Long-chain-fatty-acid--CoA ligase FadD15 [K01897; EC 6.2.1.3]
  livF_1 (DSM112329_03196): branched-chain amino acid transport system ATP-binding protein [K01996]
  livF_2 (DSM112329_03696): branched-chain amino acid transport system ATP-binding protein [K01996]
  livH_1 (DSM112329_00307): branched-chain amino acid transport system permease protein [K01997]
  livH_2 (DSM112329_02081): branched-chain amino acid transport system permease protein [K01997]
  livH_3 (DSM112329_03199): branched-chain amino acid transport system permease protein [K01997]
  livH_4 (DSM112329_03694): branched-chain amino acid transport system permease protein [K01997]
  oppA (DSM112329_05296): peptide/nickel transport system substrate-binding protein [K02035]
  DSM112329_01178: putative ABC transporter ATP-binding protein [K02052]
  ynjB (DSM112329_03818): putative spermidine/putrescine transport system substrate-binding protein [K02055]
  secA1 (DSM112329_01616): preprotein translocase subunit SecA [K03070; EC 7.4.2.8]
  secE (DSM112329_01277): preprotein translocase subunit SecE [K03073]
  secY (DSM112329_01323): preprotein translocase subunit SecY [K03076]
  ffh (DSM112329_02254): signal recognition particle subunit SRP54 [K03106; EC 3.6.5.4]
  ftsY (DSM112329_02250): fused signal recognition particle receptor [K03110]
  yidC (DSM112329_05469): YidC/Oxa1 family membrane protein insertase [K03217]
  kdpE (DSM112329_00658): two-component system, OmpR family, KDP operon response regulator KdpE [K07667]
  ribD (DSM112329_02223): diaminohydroxyphosphoribosylaminopyrimidine deaminase / 5-amino-6-(5-phosphoribosylamino)uracil reductase [K11752; EC 3.5.4.26, 1.1.1.193]
  secD_1 (DSM112329_02665): SecD/SecF fusion protein [K12257]

This pathway is Quorum sensing - Paraconexibacter sp. AEG42_29.
KEGG pathway parq02024
Class: Cellular Processes > Cellular community - prokaryotes

Quorum sensing (QS) is a regulatory system that allows bacteria to share information about cell density and adjust gene expression accordingly. All QS bacteria produce and release chemical signal molecules called autoinducers (AIs) that increase in concentration as a function of cell density. The most commonly studied AIs belong to one of the following three categories: acylated homoserine lactones, also referred to as AI-1, used by Gram-negative bacteria; peptide signals, used by Gram-positive bacteria; and AI-2, used by both Gram-negative and Gram-positive bacteria. QS can be divided into at least 4 steps: production of AIs by the bacterial cell; release of AIs, either actively or passively, into the surrounding environment; recognition of AIs by specific receptors; and leading to changes in gene regulation once they exceed a threshold concentration. The processes controlled by QS include virulence, competence, conjugation, antibiotic production, motility, sporulation, and biofilm formation.
